(R,R)-butane-2,3-diol biosynthesis in Legionella jordanis

Class: Polyol metabolism. Proteins placed by automatic annotation (unreviewed entries).

Sub-pathway: (R,R)-butane-2,3-diol from pyruvate
Step 2 of 3: acetolactate decarboxylase (EC 4.1.1.5). Genes: aldB (Ljor_2583, A0A0W0VDR4)
  (2S)-2-acetolactate + H(+) = (R)-acetoin + CO2 [RHEA:21580]
